One subsystem of Photobacterium_phosphoreum_A12_bc58_testmultiplegenomes (TheMEMOLab/SalmonMicrobialGenomeAtlas_SMGA), a genome-scale metabolic model of Photobacterium phosphoreum: 22 reactions and 18 genes.

reaction | equation | compartment | EC | gene rule | PMID
oxidoreductase | 2-Octaprenyl-3-methyl-6-methoxy-1,4-benzoquinone + NADPH + O2 → H2O + NADP+ + 2-Octaprenyl-3-methyl-5-hydroxy-6-methoxy-1,4-benzoquinone | cytosol | - | Photobacterium_phosphoreum_A12_bc58__testmultiplegenomes.RAST.CDS.3274 | -
3-demethylubiquinone-9 3-o-methyltransferase | S-Adenosyl-L-methionine + 2-Octaprenyl-3-methyl-5-hydroxy-6-methoxy-1,4-benzoquinone ⇌ S-Adenosyl-L-homocysteine + Ubiquinone-8 | cytosol | - | Photobacterium_phosphoreum_A12_bc58__testmultiplegenomes.RAST.CDS.1819 or Photobacterium_phosphoreum_A12_bc58__testmultiplegenomes.RAST.CDS.1819 | -
Chorismate pyruvate lyase | chorismate → 4-hydroxybenzoate + Pyruvate | cytosol | 4.1.3.40 | Photobacterium_phosphoreum_A12_bc58__testmultiplegenomes.RAST.CDS.497 | -
Hydroxybenzoate octaprenyltransferase | 4-hydroxybenzoate + all-trans-Octaprenyl diphosphate → 3-Octaprenyl-4-hydroxybenzoate + Diphosphate | cytosol | 2.5.1.39 | Photobacterium_phosphoreum_A12_bc58__testmultiplegenomes.RAST.CDS.496 | -
Octaprenyl-hydroxybenzoate decarboxylase | 3-Octaprenyl-4-hydroxybenzoate + H+ → 2-Octaprenylphenol + CO2 | cytosol | 4.1.1.98 | Photobacterium_phosphoreum_A12_bc58__testmultiplegenomes.RAST.CDS.556 or Photobacterium_phosphoreum_A12_bc58__testmultiplegenomes.RAST.CDS.555 | -
R04987 | 2-Octaprenylphenol + H+ + NADPH + O2 → 2-Octaprenyl-6-hydroxyphenol + H2O + NADP+ | cytosol | - | Photobacterium_phosphoreum_A12_bc58__testmultiplegenomes.RAST.CDS.88 | -
2-octaprenyl-6-hydroxyphenol methylase | 2-Octaprenyl-6-hydroxyphenol + S-Adenosyl-L-methionine → 2-Octaprenyl-6-methoxyphenol + S-Adenosyl-L-homocysteine + H+ | cytosol | 2.1.1.222 | Photobacterium_phosphoreum_A12_bc58__testmultiplegenomes.RAST.CDS.1819 or Photobacterium_phosphoreum_A12_bc58__testmultiplegenomes.RAST.CDS.1819 | -
2-octaprenyl-6-methoxyphenol hydroxylase (anaerobic) | 2-Octaprenyl-6-methoxyphenol + 2 ATP + 3 H2O + NAD+ → 2-Octaprenyl-6-methoxy-1,4-benzoquinol + 2 ADP + 3 H+ + NADH + 2 phosphate | cytosol | - | - | -
2-Octaprenyl-6-methoxy-benzoquinol methylase | 2-Octaprenyl-6-methoxy-1,4-benzoquinol + S-Adenosyl-L-methionine → 2-Octaprenyl-3-methyl-6-methoxy- 1,4-benzoquinol + S-Adenosyl-L-homocysteine + H+ | cytosol | 2.1.1.201 | Photobacterium_phosphoreum_A12_bc58__testmultiplegenomes.RAST.CDS.705 | -
2-Octaprenyl-3-methyl-6-methoxy-1,4-benzoquinol hydroxylase (anaerobic) | 2-Octaprenyl-3-methyl-6-methoxy- 1,4-benzoquinol + 2 ATP + 3 H2O + NAD+ → 2-Octaprenyl-3-methyl-5-hydroxy-6-methoxy-1,4-benzoquinol + 2 ADP + 3 H+ + NADH + 2 phosphate | cytosol | - | - | -
3-Dimethylubiquinonol 3-methyltransferase | 2-Octaprenyl-3-methyl-5-hydroxy-6-methoxy-1,4-benzoquinol + S-Adenosyl-L-methionine → S-Adenosyl-L-homocysteine + H+ + Ubiquinol-8 | cytosol | 2.1.1.64 | Photobacterium_phosphoreum_A12_bc58__testmultiplegenomes.RAST.CDS.1819 | -
rxn03396 | 2-Octaprenyl-6-methoxyphenol + NADPH + O2 → 2-Octaprenyl-6-methoxy-1,4-benzoquinone + H2O + H+ + NADP+ | cytosol | - | Photobacterium_phosphoreum_A12_bc58__testmultiplegenomes.RAST.CDS.90 or Photobacterium_phosphoreum_A12_bc58__testmultiplegenomes.RAST.CDS.89 | -
2-Octaprenylphenol hydroxylase (anaerobic) | 2-Octaprenylphenol + 2 ATP + 3 H2O + NAD+ → 2-Octaprenyl-6-hydroxyphenol + 2 ADP + 3 H+ + NADH + 2 phosphate | cytosol | - | - | -
isochorismate synthase | chorismate ⇌ Isochorismate | cytosol | 5.4.4.2 | Photobacterium_phosphoreum_A12_bc58__testmultiplegenomes.RAST.CDS.3066 or Photobacterium_phosphoreum_A12_bc58__testmultiplegenomes.RAST.CDS.3066 | -
2-succinyl-5-enolpyruvyl-6-hydroxy-3-cyclohexene-1-carboxylic-acid synthase | 2-Oxoglutarate + H+ + Isochorismate → 2-Succinyl-5-enolpyruvyl-6-hydroxy-3-cyclohexene-1-carboxylate + CO2 | cytosol | - | Photobacterium_phosphoreum_A12_bc58__testmultiplegenomes.RAST.CDS.3065 | -
2-succinyl-6-hydroxy-2,4-cyclohexadiene-1-carboxylate synthase | 2-Succinyl-5-enolpyruvyl-6-hydroxy-3-cyclohexene-1-carboxylate → 2-Succinyl-6-hydroxy-2,4-cyclohexadiene-1-carboxylate + Pyruvate | cytosol | 4.2.99.20 | Photobacterium_phosphoreum_A12_bc58__testmultiplegenomes.RAST.CDS.3064 or Photobacterium_phosphoreum_A12_bc58__testmultiplegenomes.RAST.CDS.3063 | -
O-succinylbenzoate-CoA synthase | 2-Succinyl-6-hydroxy-2,4-cyclohexadiene-1-carboxylate → H2O + o-Succinylbenzoate | cytosol | 4.2.1.113 | Photobacterium_phosphoreum_A12_bc58__testmultiplegenomes.RAST.CDS.3062 | -
o-succinylbenzoate-CoA ligase | ATP + CoA + o-Succinylbenzoate → AMP + Diphosphate + O-Succinylbenzoyl-CoA | cytosol | 6.2.1.26 | Photobacterium_phosphoreum_A12_bc58__testmultiplegenomes.RAST.CDS.3061 | -
1,4-dihydroxy-2-naphthoyl-CoA synthase | H+ + O-Succinylbenzoyl-CoA → 1,4-Dihydroxy-2-naphthoyl-CoA + H2O | cytosol | - | Photobacterium_phosphoreum_A12_bc58__testmultiplegenomes.RAST.CDS.2233 | -
naphthoate synthase | O-Succinylbenzoyl-CoA → CoA + 1,4-Dihydroxy-2-naphthoate | cytosol | 4.1.3.36 | Photobacterium_phosphoreum_A12_bc58__testmultiplegenomes.RAST.CDS.2233 | -
1,4-dihydroxy-2-naphthoate octaprenyltransferase | 1,4-Dihydroxy-2-naphthoate + H+ + all-trans-Octaprenyl diphosphate → 2-Demethylmenaquinol 8 + CO2 + Diphosphate | cytosol | 2.5.1.74 | Photobacterium_phosphoreum_A12_bc58__testmultiplegenomes.RAST.CDS.402 | -
S-adenosylmethione:2-demthylmenaquinole methyltransferase (menaquinone 8) | 2-Demethylmenaquinol 8 + S-Adenosyl-L-methionine → S-Adenosyl-L-homocysteine + H+ + Menaquinol 8 | cytosol | 2.1.1.163 | Photobacterium_phosphoreum_A12_bc58__testmultiplegenomes.RAST.CDS.705 | -

Genes: Photobacterium_phosphoreum_A12_bc58__testmultiplegenomes.RAST.CDS.3274, Photobacterium_phosphoreum_A12_bc58__testmultiplegenomes.RAST.CDS.705, Photobacterium_phosphoreum_A12_bc58__testmultiplegenomes.RAST.CDS.497, Photobacterium_phosphoreum_A12_bc58__testmultiplegenomes.RAST.CDS.402, Photobacterium_phosphoreum_A12_bc58__testmultiplegenomes.RAST.CDS.2233, Photobacterium_phosphoreum_A12_bc58__testmultiplegenomes.RAST.CDS.1819, Photobacterium_phosphoreum_A12_bc58__testmultiplegenomes.RAST.CDS.496, Photobacterium_phosphoreum_A12_bc58__testmultiplegenomes.RAST.CDS.3066, Photobacterium_phosphoreum_A12_bc58__testmultiplegenomes.RAST.CDS.88, Photobacterium_phosphoreum_A12_bc58__testmultiplegenomes.RAST.CDS.556, Photobacterium_phosphoreum_A12_bc58__testmultiplegenomes.RAST.CDS.555, Photobacterium_phosphoreum_A12_bc58__testmultiplegenomes.RAST.CDS.90, Photobacterium_phosphoreum_A12_bc58__testmultiplegenomes.RAST.CDS.89, Photobacterium_phosphoreum_A12_bc58__testmultiplegenomes.RAST.CDS.3065, Photobacterium_phosphoreum_A12_bc58__testmultiplegenomes.RAST.CDS.3064, Photobacterium_phosphoreum_A12_bc58__testmultiplegenomes.RAST.CDS.3063, Photobacterium_phosphoreum_A12_bc58__testmultiplegenomes.RAST.CDS.3061, Photobacterium_phosphoreum_A12_bc58__testmultiplegenomes.RAST.CDS.3062

Subsystem: Ubiquinone and other terpenoid-quinone biosynthesis